L-histidine biosynthesis in Campylobacter pinnipediorum subsp. caledonicus

Class: Amino-acid biosynthesis. Proteins placed by automatic annotation (unreviewed entries).

Sub-pathway: L-histidine from 5-phospho-alpha-D-ribose 1-diphosphate
Step 7 of 9: histidinol-phosphate transaminase (EC 2.6.1.9). Genes: hisC (CPIN18021_1522, A0A1S6U986)
  L-histidinol phosphate + 2-oxoglutarate = 3-(imidazol-4-yl)-2-oxopropyl phosphate + L-glutamate [RHEA:23744]

Not placed at a step:
Other members. Genes: CPIN18021_1576 (A0A1S6U9H0)
